Organism: Pantoea wallisii. Proteins placed by automatic annotation (unreviewed entries).

Member: preQ1 synthase (EC 1.7.1.13). Genes: queF (HA48_09385, A0A1X1D9T6)
  7-aminomethyl-7-carbaguanine + 2 NADP(+) = 7-cyano-7-carbaguanine + 2 NADPH + 3 H(+) [RHEA:13409]
Member: tRNA-guanosine(34) preQ1 transglycosylase (EC 2.4.2.29). Genes: tgt (HA48_05280, A0A1X1DCS5)
  7-aminomethyl-7-carbaguanine + guanosine(34) in tRNA = 7-aminomethyl-7-carbaguanosine(34) in tRNA + guanine [RHEA:24104]
Member: S-adenosylmethionine:tRNA ribosyltransferase-isomerase (EC 2.4.99.17). Genes: queA (HA48_05285, A0A1X1DCA1)
  7-aminomethyl-7-carbaguanosine(34) in tRNA + S-adenosyl-L-methionine = epoxyqueuosine(34) in tRNA + adenine + L-methionine + 2 H(+) [RHEA:32155]
Member: epoxyqueuosine reductase (EC 1.17.99.6). Genes: queG (HA48_21175, A0A1X1CTT8), queH (HA48_16085, A0A1X1D410)
  epoxyqueuosine(34) in tRNA + AH2 = queuosine(34) in tRNA + A + H2O [RHEA:32159]

Pathway: tRNA-queuosine biosynthesis (trna modification) in Pantoea wallisii.
